One subsystem of Halobacillus_sp_CORRECTED (javiersolerasanchez/TFG_MicrobialCommunity), a genome-scale metabolic model of Halobacillus sp. BAB-2008: 7 reactions and 3 genes.
The model file names no subsystems; reactions are grouped by the subsystem or pathway that their identifiers have in BiGG, VMH, KEGG or MetaCyc, so a group may be only a fragment of its pathway.

1. sn-Glycero-3-phosphocholine glycerophosphohydrolase, EC 3.1.4.2, 3.1.4.46
   H2O + Glycerophosphocholine -> Glycerol-3-phosphate + Choline  (cytosol_0)
   Genes: fig|1246484.3.peg.3457

2. sn-Glycerol-3-phosphate:NAD+ 2-oxidoreductase, EC 1.1.1.8, 1.1.1.94
   NAD + Glycerol-3-phosphate <-> NADH + H+ + Glycerone-phosphate  (cytosol_0)
   Genes: fig|1246484.3.peg.3132

3. sn-Glycerol-3-phosphate:NADP+ 2-oxidoreductase, EC 1.1.1.94
   NADP + Glycerol-3-phosphate <-> NADPH + H+ + Glycerone-phosphate  (cytosol_0)
   Genes: fig|1246484.3.peg.3132

4. sn-Glycerol-3-phosphate:(acceptor) 2-oxidoreductase, EC 1.1.5.3, 1.1.99.5
   FAD + Glycerol-3-phosphate <-> Glycerone-phosphate + FADH2  (cytosol_0)
   Genes: fig|1246484.3.peg.918

5. CTP:sn-glycerol-3-phosphate cytidylyltransferase, EC 2.7.7.39
   CTP + Glycerol-3-phosphate -> PPi + CDPglycerol  (cytosol_0)

6. sn-Glycero-3-phosphoethanolamine glycerophosphohydrolase, EC 3.1.4.2, 3.1.4.46
   H2O + Glycerophosphoethanolamine <-> Glycerol-3-phosphate + Aminoethanol  (cytosol_0)
   Genes: fig|1246484.3.peg.3457

7. Reaction Added from: gene association: original name:Ethanolamine ammonia-lyase added from:Halobacillus_sp__BAB-2008_SEED_model, EC 4.3.1.7
   Aminoethanol <-> NH3 + Acetaldehyde  (cytosol_0)

Subsystem: Glycerophospholipid metabolism